Organism: Halalkalibacterium halodurans C-125. Proteins placed by automatic annotation (unreviewed entries).

Sub-pathway: AMP from IMP
Step 2 of 2: adenylosuccinate lyase (EC 4.3.2.2). Genes: purB (Q9KF61)
  N(6)-(1,2-dicarboxyethyl)-AMP = fumarate + AMP [RHEA:16853]
  (2S)-2-[5-amino-1-(5-phospho-beta-D-ribosyl)imidazole-4-carboxamido]succinate = 5-amino-1-(5-phospho-beta-D-ribosyl)imidazole-4-carboxamide + fumarate [RHEA:23920]

Pathway: AMP biosynthesis via de novo pathway (purine metabolism) in Halalkalibacterium halodurans C-125.
